EMBL GEMs Roseovarius azorensis DSM 100674: Riboflavin metabolism
Organism: Roseovarius azorensis DSM 100674
3 reactions and 3 genes.
The model file names no subsystems; reactions are grouped by the subsystem or pathway that their identifiers have in BiGG, VMH, KEGG or MetaCyc, so a group may be only a fragment of its pathway.

- FMN + H2O => Phosphate + Riboflavin in the cytosol. ACP1 FMN (EC 3.1.3.2), encoded by WP_093038829.1.
- GTP + 3 H2O => Formate + 2 H+ + Diphosphate + 2 5 Diamino 6 hydroxy 4 5 phosphoribosylamino pyrimidine in the cytosol. GTP cyclohydrolase II, encoded by WP_093031420.1.
- H+ + H2O + 2 5 Diamino 6 hydroxy 4 5 phosphoribosylamino pyrimidine => 5-Amino-6-(5'-phosphoribosylamino)uracil + Ammonium in the cytosol. Diaminohydroxyphosphoribosylaminopyrimidine deaminase, encoded by WP_093038871.1.